EMBL GEMs Agreia bicolorata VKM Ac 1804: genome-scale metabolic model of Agreia bicolorata VKM Ac 1804
Built automatically with CarveMe from the RefSeq genome (Machado et al. 2018, PMID 30192979).

The model has 1489 reactions, 1073 metabolites and 796 genes. Metabolites by compartment: cytosol 764, periplasm 164, extracellular space 145.
The model file names no subsystems; reactions are grouped by the subsystem or pathway that their identifiers have in BiGG, VMH, KEGG or MetaCyc, so a group may be only a fragment of its pathway.

Subsystems (reactions, genes):
- Exchange and demand reactions: 144, 0
- Cell Envelope Biosynthesis: 115, 42
- Cofactor and Prosthetic Group Biosynthesis: 115, 99
- Transport, Inner Membrane: 101, 59
- Glycerophospholipid metabolism: 97, 15
- Nucleotide Salvage Pathway: 95, 62
- Transport: 89, 91
- Alternate Carbon Metabolism: 87, 84
- Transport, Outer Membrane Porin: 52, 1
- Membrane Lipid Metabolism: 43, 17
- Arginine and proline metabolism: 32, 36
- Inorganic Ion Transport and Metabolism: 29, 14
- Transport, extracellular: 28, 16
- Purine and Pyrimidine Biosynthesis: 21, 24
- Glycolysis / Gluconeogenesis: 21, 37
- Tyrosine, Tryptophan, and Phenylalanine Metabolism: 19, 25
- Valine, leucine, and isoleucine metabolism: 18, 13
- Methionine Metabolism: 16, 12
- Histidine metabolism: 14, 13
- Folate Metabolism: 14, 14
- Threonine and Lysine Metabolism: 13, 18
- Oxidative Phosphorylation: 13, 15
- Reactions with no subsystem: 13, 6
- Pyruvate metabolism: 12, 9
- Citric Acid Cycle: 12, 16
- Pentose phosphate pathway: 11, 17
- Transport, Outer Membrane: 10, 1
- Glycine and Serine Metabolism: 10, 13
- Murein Biosynthesis: 9, 6
- 4 hydroxyphenylacetate catabolism: 8, 3
- Cysteine Metabolism: 8, 10
- Aromatic Compounds Degradation, B Ketoadipate pathway: 7, 11
- Amino acids and related molecules: 7, 5
- Murein Recycling: 7, 4
- Carbohydrates and related molecules: 7, 4
- PHAs Metabolism: 6, 1
- Alanine and Aspartate Metabolism: 6, 9
- Lysine metabolism: 6, 6
- Fatty Acid Metabolism: 6, 1
- Xylan Metabolism: 6, 3
- Anaplerotic Reactions: 6, 7
- Sulfur metabolism: 5, 4
- Pyrimidine metabolism: 5, 4
- Polyprenyl Metabolism: 5, 2
- Nucleotide Metabolism: 4, 4
- Amino Acid Metabolism: 4, 7
- Nitrogen metabolism: 4, 4
- Methylglyoxal Metabolism: 4, 7
- Fatty acid activation: 4, 5
- Phosphate and sulfur: 4, 1
- Central Metabolism: 4, 5
- Galactose metabolism: 4, 3
- Glycolysis: 3, 2
- Butanoate metabolism: 3, 2
- TCA cycle: 3, 5
- Glycerolipid metabolism: 3, 7
- Redox Metabolism: 3, 4
- Starch and sucrose metabolism: 3, 5
- Membrane bioenergetics: 3, 1
- Fructose and mannose metabolism: 3, 3
- Glutamate metabolism: 3, 4
- Glyoxylate Metabolism: 3, 4
- Glycine, serine, alanine, and threonine metabolism: 3, 2
- Fatty acid synthesis: 3, 2
- Vitamins and Cofactor Biosynthesis: 3, 3
- Pentose and glucuronate interconversions: 3, 3
- 1 2 Propanediol Catabolism: 2, 0
- Aromatic Acid Breakdown: 2, 2
- Tyrosine metabolism: 2, 1
- Fatty Acid Degradation: 2, 4
- Propanoate metabolism: 2, 3
- Folate biosynthesis: 2, 1
- Riboflavin metabolism: 2, 2
- Glucan Metabolism: 2, 2
- Glyoxylate and dicarboxylate metabolism: 2, 4
- Glutathione metabolism: 2, 1
- Sugar Metabolism: 2, 2
- Biomass and maintenance functions: 2, 3
- Gluconeogenesis: 2, 5
- Respiration: 2, 2
- Cofactor Metabolism: 2, 2
- Benzoate degradation: 1, 1
- Urea cycle and metabolism of amino groups: 1, 1
- Aminosugars metabolism: 1, 1
- Carbohydrate Metabolism: 1, 1
- Nucleotides: 1, 1
- IMP Biosynthesis: 1, 2
- Ubiquinone Biosynthesis: 1, 1
- beta-Alanine metabolism: 1, 0
- Urea cycle/amino group metabolism: 1, 1
- Aromatic Compound degradation: 1, 1
- UTP/CTP de novo Synthesis: 1, 1
- Valine, leucine and isoleucine degradation: 1, 0
- Methane metabolism: 1, 2
- Glycine, serine and threonine metabolism: 1, 1
- One carbon pool by folate: 1, 3
- Putative Transporters: 1, 0
- ICIT transport: 1, 1
- Lipids: 1, 2
- Fatty acid elongation: 1, 2
- Channel-type facilitator: 1, 3
- Laminarine Metabolism: 1, 2
- Inositol phosphate metabolism: 1, 0
- Inositol Metabolism: 1, 1
- Wood Ljungadhl Pathway: 1, 0
- Nicotinate and nicotinamide metabolism: 1, 1
- Purine metabolism: 1, 1
- Other: 1, 0
- CoA Biosynthesis: 1, 1
- Vitamin B6 metabolism: 1, 1
- Alternate Carbon source: 1, 0
- Secondary transporters: 1, 0
- Glycogen and sucrose metabolism: 1, 1
- Oxidoreduction of electron transfer metabolites: 1, 1
- Lipopolysaccharide biosynthesis: 1, 1
- Cofactor and Prosthetic Group Metabolism: 1, 4
- Thiamine metabolism: 1, 0
- Tryptophan metabolism: 1, 4

Biomass reaction Biomass reaction: 0.000215957 10-Formyltetrahydrofolate + 0.497466 L-Alanine + 0.000215957 S-Adenosyl-L-methionine + 0.286451 L-Arginine + 0.233442 L-Asparagine + 0.233442 L-Aspartate + 52.4155 ATP + 0.00504062 Calcium + 0.00504062 Chloride + 0.000557809 Coenzyme A + 9.68419e-05 Co2+ + 0.129292 CTP + 0.000686609 Cu2+ + 0.0886878 L-Cysteine + 0.0253397 DATP + 0.0261638 DCTP + 0.0261638 DGTP + 0.0253397 DTTP + 0.000215957 Flavin adenine dinucleotide oxidized + 0.00650293 Fe2+ + 0.00756142 Fe3+ + 0.254849 L-Glutamine + 0.254849 L-Glutamate + 0.59329 Glycine + 0.208303 GTP + 47.0666 H2O + 0.0917461 L-Histidine + 0.281354 L-Isoleucine + 0.189029 Potassium + 0.436303 L-Leucine + 0.332324 L-Lysine + 0.148832 L-Methionine + 0.00840103 Magnesium + 0.000215957 5,10-Methylenetetrahydrofolate + 0.000669178 Mn2+ + 9.68419e-05 Menaquinol 8 + 0.00177318 Nicotinamide adenine dinucleotide + 0.000432883 Nicotinamide adenine dinucleotide phosphate + 0.179414 L-Phenylalanine + 0.214074 L-Proline + 0.000215957 Pyridoxal 5'-phosphate + 0.000215957 Riboflavin + 0.208977 L-Serine + 0.004201 Sulfate + 0.000215957 5,6,7,8-Tetrahydrofolate + 0.000215957 Thiamine diphosphate + 0.245675 L-Threonine + 0.0550478 L-Tryptophan + 0.133541 L-Tyrosine + 0.0968419 Undecaprenyl-diphospho-N-acetylmuramoyl-(N-acetylglucosamine)-L-ala-D-glu-meso-2,6-diaminopimeloyl-D-ala-D-ala + 0.139553 UTP + 0.409798 L-Valine + 0.000330231 Zinc => 52.2462 ADP + 52.2462 H+ + 52.242 Phosphate + 0.749462 Diphosphate